One subsystem of EMBL GEMs Spirulina subsalsa PCC 9445, a genome-scale metabolic model of Spirulina subsalsa PCC 9445: 10 reactions and 17 genes.
The model file names no subsystems; reactions are grouped by the subsystem or pathway that their identifiers have in BiGG, VMH, KEGG or MetaCyc, so a group may be only a fragment of its pathway.

- Cys-Gly + H2O → L-Cysteine + Glycine in the cytosol. Alanyl aminopeptidase (cys-gly) (EC 3.4.13.18), encoded by WP_017304421.1 or WP_017306913.1 or WP_026079428.1.
- L-Cysteine → L-Alanine + Sulfur in the cytosol. Cysteine desulfurase, encoded by WP_026079428.1.
- 2-Oxoglutarate + L-Cysteine ⇌ L-Glutamate + Mercaptopyruvate in the cytosol. Cysteine transaminase (EC 2.6.1.3), encoded by WP_017304515.1.
- ATP + GTP + H2O + Sulfate → Adenosine 5'-phosphosulfate + GDP + Phosphate + Diphosphate in the cytosol. Sulfate adenyltransferase (EC 2.7.7.4), encoded by WP_026079933.1.
- Adenosine 5'-phosphosulfate + ATP → ADP + H+ + 3'-Phosphoadenylyl sulfate in the cytosol. Adenylyl-sulfate kinase (EC 2.7.1.25), encoded by WP_017302695.1 or WP_017304707.1.
- 3'-Phosphoadenylyl sulfate + Reduced thioredoxin → 2 H+ + Adenosine 3',5'-bisphosphate + Sulfite + Oxidized thioredoxin in the cytosol. Phosphoadenylyl-sulfate reductase (thioredoxin) (EC 1.8.4.8), encoded by WP_017303221.1 or WP_017305601.1 or WP_017305790.1 or WP_026079526.1.
- H2O + Adenosine 3',5'-bisphosphate → AMP + Phosphate in the cytosol. 3',5'-bisphosphate nucleotidase (EC 3.1.3.7), no gene assigned.
- Glutaredoxin (reduced) + 3'-Phosphoadenylyl sulfate → Glutaredoxin (oxidized) + 2 H+ + Adenosine 3',5'-bisphosphate + Sulfite in the cytosol. Phosphoadenylyl-sulfate reductase (glutaredoxin) (EC 1.8.4.8), encoded by WP_017305056.1.
- Acetyl-CoA + L-Serine ⇌ O-Acetyl-L-serine + CoA in the cytosol. Serine O-acetyltransferase (EC 2.3.1.30), encoded by WP_017303614.1 or WP_017305987.1.
- O-Acetyl-L-serine + Hydrogen sulfide → Acetate + L-Cysteine + H+ in the cytosol. Cysteine synthase (EC 2.5.1.65), encoded by WP_017303788.1 or WP_017305211.1 or WP_017305524.1.

Genes: WP_017302695.1, WP_017304707.1, WP_017304421.1, WP_017306913.1, WP_026079428.1, WP_017303788.1, WP_017305211.1, WP_017305524.1, WP_017304515.1, WP_017303221.1, WP_017305601.1, WP_017305790.1, WP_026079526.1, WP_017305056.1, WP_026079933.1, WP_017303614.1, WP_017305987.1

Subsystem: Cysteine Metabolism